MapMan bin: Solute transport > primary active transport > P-type ATPase superfamily > P4 family > phospholipid flippase complex > P4-type ATPase component ALA
Species: Sequoiadendron giganteum
Database: MapMan bin assignment (PLAZA 5.0)
Identifier: 24.1.2.4.1.1
Parent bin: Solute transport > primary active transport > P-type ATPase superfamily > P4 family > phospholipid flippase complex

Genes assigned to this bin (10):
SEGI_28753 SEGI_15879 SEGI_03337 SEGI_32001 SEGI_27378 SEGI_07062 SEGI_07635 SEGI_30969 SEGI_03152 SEGI_03837
